EMBL GEMs Terrimicrobium sacchariphilum NM 5: Reactions with no subsystem
Organism: Terrimicrobium sacchariphilum NM 5
10 reactions and 12 genes.

1. L-alanine dehydrogenase, EC 1.4.1.1
   H+ + NADH + Ammonium + Pyruvate => L-Alanine + H2O + NAD+  (cytosol)
   Genes: WP_075077662.1

2. Biomass reaction
   0.000215957 10-Formyltetrahydrofolate + 0.497466 L-Alanine + 0.000215957 S-Adenosyl-L-methionine + 0.286451 L-Arginine + 0.233442 L-Asparagine + 0.233442 L-Aspartate + 52.4155 ATP + 0.00504062 Calcium + 0.00504062 Chloride + 0.000557809 CoA + 9.68419e-05 Co2+ + 0.129292 CTP + 0.000686609 Cu2+ + 0.0886878 L-Cysteine + 0.0253397 DATP + 0.0261638 DCTP + 0.0261638 DGTP + 0.0253397 DTTP + 0.000215957 FAD + 0.00650293 Fe2+ + 0.00756142 Fe3+ + 0.254849 L-Glutamine + 0.254849 L-Glutamate + 0.59329 Glycine + 0.208303 GTP + 47.0666 H2O + 0.0917461 L-Histidine + 0.281354 L-Isoleucine + 0.189029 Potassium + 0.436303 L-Leucine + 0.332324 L-Lysine + 0.148832 L-Methionine + 0.00840103 Magnesium + 0.000215957 5,10-Methylenetetrahydrofolate + 0.000669178 Mn2+ + 9.68419e-05 Menaquinol 8 + 0.00177318 NAD+ + 0.000432883 NADP+ + 0.179414 L-Phenylalanine + 0.214074 L-Proline + 0.000215957 Pyridoxal 5'-phosphate + 0.000215957 Riboflavin + 0.208977 L-Serine + 0.004201 Sulfate + 0.000215957 5,6,7,8-Tetrahydrofolate + 0.000215957 Thiamine diphosphate + 0.245675 L-Threonine + 0.0550478 L-Tryptophan + 0.133541 L-Tyrosine + 0.0968419 Undecaprenyl-diphospho-N-acetylmuramoyl-(N-acetylglucosamine)-L-ala-D-glu-meso-2,6-diaminopimeloyl-D-ala-D-ala + 0.139553 UTP + 0.409798 L-Valine + 0.000330231 Zinc => 52.2462 ADP + 52.2462 H+ + 52.242 Phosphate + 0.749462 Diphosphate  (cytosol)

3. Arsenate reductase (thioredoxin), EC 1.20.4.4
   Arsenate + Reduced thioredoxin => Arsenite + H2O + Oxidized thioredoxin  (cytosol)
   Genes: WP_075081371.1

4. Cysteine lyase (nadph)
   L-Cysteine + H+ + NADPH => L-Alanine + Hydrogen sulfide + NADP+  (cytosol)
   Genes: WP_075079005.1

5. Flavodoxin reductase (NADPH), EC 1.19.1.1, 1.19.1.
   H+ + NADPH + Flavodoxin (oxidized) - obsolete => NADP+ + Flavodoxin (reduced) - obsolete  (cytosol)
   Genes: WP_075080750.1 and WP_084400439.1

6. IMP cyclohydrolase, EC 3.5.4.10
   5-Formamido-1-(5-phospho-D-ribosyl)imidazole-4-carboxamide => H2O + IMP  (cytosol)
   Genes: WP_075078644.1

7. Acetohydroxy acid isomeroreductase, EC 1.1.1.86
   (S)-2-Acetolactate + H+ + NADPH => (R)-2,3-Dihydroxy-3-methylbutanoate + NADP+  (cytosol)
   Genes: WP_075080938.1

8. PPGKr, EC 3.1.3.9
   D-Glucose 6-phosphate + H2O => D-Glucose + Phosphate  (cytosol)
   Genes: WP_075077921.1

9. Oxygen Independent coproporphyrinogen-III oxidase
   2 S-Adenosyl-L-methionine + Coproporphyrinogen III + 2 NADPH + 2 Ferredoxin (oxidized form 4:2) => 2 CO2 + 2 5'-Deoxyadenosine + 2 H+ + 2 L-Methionine + 2 NADP+ + Protoporphyrinogen IX + 2 Ferredoxin (reduced form 4:2)  (cytosol)
   Genes: WP_075080830.1

10. Nitrogenase
   16 ATP + 16 H2O + 4 Ferredoxin (reduced form 4:2) + Nitrogen => 16 ADP + 6 H+ + H2 + 2 Ammonium + 16 Phosphate + 4 Ferredoxin (oxidized form 4:2)  (cytosol)
   Genes: WP_075078689.1 and WP_075078690.1 and WP_084400275.1